A KEGG organism pathway
Organism: Zygosaccharomyces rouxii (Eukaryotes > Fungi > Ascomycetes > Saccharomycetes)
The steps and any description are KEGG's general ones. This genome's genes are matched to them by orthology.

[Interactions and regulation (reference wiring, genes placed by orthology)]
Key: -> activation, -| inhibition, => induced expression, =| repressed expression, --- binding, -+- dissociation, ..> indirect effect, -/- lost interaction, ... state change.
ZYRO0A08976g [NCBP1] --- ZYRO0G19844g [NCBP2]; ZYRO0G03740g [UPF1]
ZYRO0F07678g [CLP1] --- ZYRO0A09834g [PCF11]
the complex of ZYRO0G17490g [FIP1L1] + ZYRO0D14410g [CPSF3] + ZYRO0D06028g [CPSF2] + ZYRO0C13816g [CPSF1] + ZYRO0C17776g [CPSF4] --- the complex of ZYRO0C03124g [PFS2] + ZYRO0D00748g [WDR82] + ZYRO0E06600g [MPE1] + ZYRO0D13024g [PPP1C]/ZYRO0G03454g [PPP1C]/ZYRO0G19492g [PPP1C] + ZYRO0C04400g [REF2]
ZYRO0D10956g [NXF] --- ZYRO0B13156g [MTR2]
ZYRO0D05038g [SYMPK] --- the complex of ZYRO0G07216g [CSTF2]/ZYRO0G07238g [CSTF2] + ZYRO0E01254g [CSTF3]
ZYRO0C02574g [MSI] --- ZYRO0B11660g [PABPC]
ZYRO0B05874g [ETF1] --- the complex of ZYRO0G03740g [UPF1] + ZYRO0D10582g [UPF2] + ZYRO0B05412g [UPF3]
the complex of ZYRO0G03740g [UPF1] + ZYRO0D10582g [UPF2] + ZYRO0B05412g [UPF3] --- ZYRO0F14520g [ERF3]
ZYRO0F14520g [ERF3] --- ZYRO0B11660g [PABPC]
ZYRO0A11748g [HBS1] --- ZYRO0E04422g [PELO]

[Genes]
ZYRO0A08976g: uncharacterized protein [K12882]
ZYRO0G19844g: nuclear cap-binding protein subunit CBC2 [K12883]
ZYRO0B05412g: uncharacterized protein [K14328]
ZYRO0A03476g: ATP-dependent RNA helicase FAL1 [K13025; EC 5.6.2.7]
ZYRO0B02310g: RNA-binding protein YRA1 [K12881]
ZYRO0B15576g: ATP-dependent RNA helicase DBP5 [K18655; EC 5.6.2.7]
ZYRO0A10186g: nucleoporin GLE1 [K18723]
ZYRO0D10956g: uncharacterized protein [K14284]
ZYRO0B13156g: uncharacterized protein [K14543]
ZYRO0A08272g: ATP-dependent RNA helicase SUB2 [K12812; EC 5.6.2.7]
ZYRO0G14938g: mRNA (guanine-N7)-methyltransferase [K00565; EC 2.1.1.56]
ZYRO0D09482g: uncharacterized protein [K14396]
ZYRO0B01518g: polynucleotide adenylyltransferase PAP1 [K14376; EC 2.7.7.19]
ZYRO0F07678g: cleavage polyadenylation factor subunit CLP1 [K14399; EC 2.7.1.78]
ZYRO0A09834g: uncharacterized protein [K14400]
ZYRO0C13816g: cleavage/polyadenylation factor CFT1 [K14401]
ZYRO0D06028g: cleavage polyadenylation factor subunit CFT2 [K14402]
ZYRO0D14410g: cleavage polyadenylation factor subunit YSH1 [K14403; EC 3.1.27.-]
ZYRO0C17776g: cleavage polyadenylation factor RNA-binding subunit YTH1 [K14404]
ZYRO0G17490g: cleavage polyadenylation factor subunit FIP1 [K14405]
ZYRO0E06600g: cleavage polyadenylation factor subunit MPE1 [K15541]
ZYRO0C03124g: cleavage polyadenylation factor subunit PFS2 [K15542]
ZYRO0D00748g: WD-repeat containing protein SWD2 [K14962]
ZYRO0C04400g: RNA-processing protein REF2 [K15543]
ZYRO0D13024g: salt homeostasis regulator [K06269; EC 3.1.3.16]
ZYRO0G03454g: protein-serine/threonine phosphatase [K06269; EC 3.1.3.16]
ZYRO0G19492g: type 1 serine/threonine-protein phosphatase catalytic subunit GLC7 [K06269; EC 3.1.3.16]
ZYRO0F15312g: RNA polymerase II subunit
ZYRO0G07216g: uncharacterized protein [K14407]
ZYRO0G07238g: cleavage polyadenylation factor subunit PTI1 [K14407]
ZYRO0E01254g: cleavage polyadenylation factor subunit RNA14 [K14408]
ZYRO0D05038g: RNA-processing protein PTA1 [K06100]
ZYRO0C02574g: uncharacterized protein [K14411]
ZYRO0B11660g: polyadenylate-binding protein [K13126]
ZYRO0B05874g: translation termination factor eRF1 [K03265]
ZYRO0F14520g: translation termination factor GTPase eRF3 [K03267]
ZYRO0G03740g: ATP-dependent RNA helicase NAM7 [K14326; EC 5.6.2.5, 5.6.2.3]
ZYRO0D10582g: uncharacterized protein [K14327]
ZYRO0F05610g: uncharacterized protein [K04382; EC 3.1.3.16]
ZYRO0D05544g: protein phosphatase 2A structural subunit TPD3 [K03456]
ZYRO0G19250g: protein phosphatase 2A regulatory subunit CDC55 [K04354]
ZYRO0G01430g: protein phosphatase 2A regulatory subunit RTS1 [K11584]
ZYRO0A11748g: uncharacterized protein [K14416]
ZYRO0E04422g: uncharacterized protein [K06965]

The pathway described above: mRNA surveillance pathway - Zygosaccharomyces rouxii
KEGG pathway zro03015
Class: Genetic Information Processing > Translation
